Mycobactin biosynthesis in Psychromicrobium silvestre

Class: Siderophore biosynthesis. Proteins placed by automatic annotation (unreviewed entries).

Other members. Genes: FHU41_000078 (A0A7Y9LQQ8)
